A KEGG organism pathway
Organism: Chelativorans sp. AA-79 (Prokaryotes > Bacteria > Alphaproteobacteria > Chelativorans)
Genes are placed on KEGG's reference pathway by orthology. The organism may not use every step.

Reactions:
- Palmitoyl-CoA => Hexadecanoic acid. Palmitoyl-CoA + H2O <=> CoA + Hexadecanoic acid (R01274, EC 3.1.2.2, 3.1.2.20, 3.1.2.-). Catalysed by acyl-CoA thioesterase I: PVE73_02475; acyl-CoA thioesterase II: tesB (PVE73_02920); acyl-CoA thioesterase: PVE73_09720.

The pathway described above: Biosynthesis of unsaturated fatty acids - Chelativorans sp. AA-79
KEGG pathway chea01040
Class: Metabolism > Lipid metabolism
